Organism: Zea mays
Source: MapMan bin assignment (PLAZA 5.0)

Genes assigned to this bin (23):
- LOC100127526 (ZCN17 protein)
- Zm00001eb246470
- LOC100127519 (ZCN8 protein)
- LOC100127522 (uncharacterized LOC100127522)
- LOC100037785 (uncharacterized LOC100037785)
- LOC100127530 (uncharacterized LOC100127530)
- LOC100127513 (ZCN2 protein)
- LOC100127529 (protein TWIN SISTER of FT)
- LOC100127528 (ZCN19 protein)
- LOC100127518 (ZCN7 protein)
- LOC103628561 (protein FLOWERING LOCUS T)
- ZCN14 (ZCN14 protein)
- LOC100127517 (ZCN6 protein)
- LOC100127538 (ZCN11 protein)
- LOC103648733 (uncharacterized LOC103648733)
- LOC100127521 (ZCN10 protein)
- LOC103633010 (protein FLOWERING LOCUS T)
- LOC100127515 (ZCN4 protein)
- LOC100127514 (ZCN3 protein)
- LOC100127539 (uncharacterized LOC100127539)
- LOC100127524 (uncharacterized LOC100127524)
- LOC100127527 (ZCN18 protein)
- LOC100127520 (ZCN9 protein)

MapMan bin: Multi-process regulation > PEB protein-dependent signalling > regulatory protein (PEBP)
Identifier: 27.8.1
Parent bin: Multi-process regulation > PEB protein-dependent signalling
